Pentose and glucuronate interconversions in Coprococcus catus GD 7
Subsystem of AGORA2 Coprococcus catus GD 7, a genome-scale metabolic model of Coprococcus catus GD 7, version 2.01. It holds 6 reactions and 7 genes.

- L-arabinose ⇌ L-Ribulose in the cytosol. L-arabinose isomerase (EC 5.3.1.4), encoded by g.3102.peg.1027.
- D-ribose ⇌ D-ribulose in the cytosol. D ribose aldose ketose isomerase, encoded by g.3102.peg.1974.
- L-Ribulose 5-phosphate ⇌ L-Xylulose 5-phosphate in the cytosol. L-ribulose-5-phosphate 3-epimerase (EC 5.1.3.22, 5.-.-.-), encoded by 717962.3.2396_38.peg.
- L-Ribulose 5-phosphate ⇌ D-xylulose 5-phosphate(2-) in the cytosol. L-ribulose-phosphate 4-epimerase (EC 5.1.3.4), encoded by g.3102.peg.1832.
- H2O + 2 NAD+ + UDPglucose ⇌ 3 H+ + 2 NADH + UDP-D-glucuronate in the cytosol. UDPglucoseNAD+ oxidoreductase (EC 1.1.1.22), encoded by g.3102.peg.1378.
- aldehydo-D-xylose ⇌ D-xylulose in the cytosol. xylose isomerase (EC 5.3.1.5), encoded by g.3102.peg.111 or g.3102.peg.872.